Purine nucleoside salvage in Jatrophihabitans endophyticus

Class: Purine metabolism. Proteins placed by automatic annotation (unreviewed entries).

Member: purine-nucleoside phosphorylase (EC 2.4.2.1). Genes: SAMN05443575_1057 (A0A1M5G580)
  a purine D-ribonucleoside + phosphate = a purine nucleobase + alpha-D-ribose 1-phosphate [RHEA:19805]
Member: purine-nucleoside phosphorylase (EC 2.4.2.1). Genes: SAMN05443575_1083 (A0A1M5G7M5)
  a purine 2'-deoxy-D-ribonucleoside + phosphate = a purine nucleobase + 2-deoxy-alpha-D-ribose 1-phosphate [RHEA:36431]
